Cell cycle organisation > cell cycle control > regulation
Salvia bowleyana, MapMan bin assignment (PLAZA 5.0)

Identifier: 13.1.2
Parent bin: Cell cycle organisation > cell cycle control
Child terms with annotated genes: Cell cycle organisation > cell cycle control > regulation > MuvB/DREAM regulatory complexes (11); Cell cycle organisation > cell cycle control > regulation > key regulator (RBR) (1); Cell cycle organisation > cell cycle control > regulation > transcription factor (DEL) (2); Cell cycle organisation > cell cycle control > regulation > regulatory kinase (WEE1) (1); Cell cycle organisation > cell cycle control > regulation > regulatory factor (FBL17) (1); Cell cycle organisation > cell cycle control > regulation > regulatory helicase (RTEL) (1)

Cell cycle organisation > cell cycle control > regulation > MuvB/DREAM regulatory complexes (11):
- SalBow1G1286
- SalBow1G2356
- SalBow1G5196
- SalBow1G5464
- SalBow2G2421
- SalBow2G2791
- SalBow5G3642
- SalBow6G3106
- SalBow6G4159
- SalBow6G5888
- SalBow7G4306

Cell cycle organisation > cell cycle control > regulation > key regulator (RBR) (1):
SalBow2G0230

Cell cycle organisation > cell cycle control > regulation > transcription factor (DEL) (2):
- SalBow1G1745
- SalBow5G5244

Cell cycle organisation > cell cycle control > regulation > regulatory kinase (WEE1) (1):
SalBow2G0652

Cell cycle organisation > cell cycle control > regulation > regulatory factor (FBL17) (1):
SalBow4G0878

Cell cycle organisation > cell cycle control > regulation > regulatory helicase (RTEL) (1):
SalBow2G3154
